# Enzyme classification > EC_4 lyases > EC_4.2 carbon-oxygen lyase

Organism: Petunia axillaris
Source: MapMan bin assignment (PLAZA 5.0)

Genes assigned to this bin (24):
Peaxi162Scf00124g00810, Peaxi162Scf00014g02419, Peaxi162Scf00124g00817, Peaxi162Scf00109g00088, Peaxi162Scf00110g01814, Peaxi162Scf03920g00004, Peaxi162Scf82847g00001, Peaxi162Scf00014g02733, Peaxi162Scf00152g01636, Peaxi162Scf01058g00157, Peaxi162Scf00450g00863, Peaxi162Scf36659g00002, Peaxi162Scf00763g00412, Peaxi162Scf00060g00620, Peaxi162Scf00602g00515, Peaxi162Scf00014g02412, Peaxi162Scf33985g00003, Peaxi162Scf00336g00142, Peaxi162Scf00950g00077, Peaxi162Scf00433g00096, Peaxi162Scf02936g00001, Peaxi162Scf00014g02417, Peaxi162Scf00121g02434, Peaxi162Scf00950g00611

Identifier: 50.4.2
Parent bin: Enzyme classification > EC_4 lyases
